EMBL GEMs Psychrobacter phenylpyruvicus DSM 7000 NBRC 102152: Glutamate metabolism
Organism: Psychrobacter phenylpyruvicus DSM 7000 NBRC 102152
5 reactions and 5 genes.
The model file names no subsystems; reactions are grouped by the subsystem or pathway that their identifiers have in BiGG, VMH, KEGG or MetaCyc, so a group may be only a fragment of its pathway.

1. Glutamine synthetase, EC 6.3.1.2
   ATP + L-Glutamate + Ammonium → ADP + L-Glutamine + H+ + Phosphate  (cytosol)
   Genes: WP_028858159.1

2. Glutaminase, EC 6.3.5.5
   L-Glutamine + H2O → L-Glutamate + Ammonium  (cytosol)
   Genes: WP_028857890.1

3. Glutamate dehydrogenase  NAD, EC 1.4.1.4
   L-Glutamate + H2O + NAD+ → 2-Oxoglutarate + H+ + NADH + Ammonium  (cytosol)
   Genes: WP_028858092.1

4. Glutamate dehydrogenase (NADP), EC 1.4.1.4
   L-Glutamate + H2O + NADP+ ⇌ 2-Oxoglutarate + H+ + NADPH + Ammonium  (cytosol)
   Genes: WP_028858092.1

5. Glutamate synthase (NADPH), EC 1.4.1.13
   2-Oxoglutarate + L-Glutamine + H+ + NADPH → 2 L-Glutamate + NADP+  (cytosol)
   Genes: WP_028858267.1 and WP_028858268.1

Genes: WP_028858159.1, WP_028858092.1, WP_028857890.1, WP_028858267.1, WP_028858268.1